A KEGG organism pathway
Organism: Dehalococcoides mccartyi BAV1 (Prokaryotes > Bacteria > Chloroflexota > Dehalococcoides)
Genes are placed on KEGG's reference pathway by orthology. The organism may not use every step.

[Genes]
* DehaBAV1_0830: AMP-dependent synthetase and ligase [K01897; EC 6.2.1.3]
* DehaBAV1_0916: AMP-dependent synthetase and ligase [K01897; EC 6.2.1.3]
* DehaBAV1_0840: manganese and iron superoxide dismutase [K04564; EC 1.15.1.1]

Name of this pathway: Peroxisome - Dehalococcoides mccartyi BAV1
KEGG pathway deb04146
Class: Cellular Processes > Transport and catabolism
